Organism: Sphingopyxis italica. Proteins placed by automatic annotation (unreviewed entries).

Sub-pathway: thiamine phosphate from 4-amino-2-methyl-5-diphosphomethylpyrimidine and 4-methyl-5-(2-phosphoethyl)-thiazole
Step 1 of 1: thiamine phosphate synthase (EC 2.5.1.3). Genes: thiE (GGR90_001735, A0A7X5XQS1)
  2-(2-carboxy-4-methylthiazol-5-yl)ethyl phosphate + 4-amino-2-methyl-5-(diphosphooxymethyl)pyrimidine + 2 H(+) = thiamine phosphate + CO2 + diphosphate [RHEA:47848]
  4-methyl-5-(2-phosphooxyethyl)-thiazole + 4-amino-2-methyl-5-(diphosphooxymethyl)pyrimidine + H(+) = thiamine phosphate + diphosphate [RHEA:22328]
  2-[(2R,5Z)-2-carboxy-4-methylthiazol-5(2H)-ylidene]ethyl phosphate + 4-amino-2-methyl-5-(diphosphooxymethyl)pyrimidine + 2 H(+) = thiamine phosphate + CO2 + diphosphate [RHEA:47844]

Sub-pathway: thiamine diphosphate from thiamine phosphate
Step 1 of 1: thiamine-phosphate kinase (EC 2.7.4.16). Genes: thiL (GGR90_002415, A0A7X5XSI1)
  thiamine phosphate + ATP = thiamine diphosphate + ADP [RHEA:15913]

Not placed at a step:
Member: phosphomethylpyrimidine synthase (EC 4.1.99.17). Genes: thiC (GGR90_001117, A0A7X5XPM3)
  5-amino-1-(5-phospho-beta-D-ribosyl)imidazole + S-adenosyl-L-methionine = 4-amino-2-methyl-5-(phosphooxymethyl)pyrimidine + CO + 5'-deoxyadenosine + formate + L-methionine + 3 H(+) [RHEA:24840]
Member: thiazole synthase (EC 2.8.1.10). Genes: thiG (GGR90_003218, A0A7X5XU15)
  [ThiS sulfur-carrier protein]-C-terminal-Gly-aminoethanethioate + 2-iminoacetate + 1-deoxy-D-xylulose 5-phosphate = [ThiS sulfur-carrier protein]-C-terminal Gly-Gly + 2-[(2R,5Z)-2-carboxy-4-methylthiazol-5(2H)-ylidene]ethyl phosphate + 2 H2O + H(+) [RHEA:26297]
Other members. Genes: GGR90_001597 (A0A7X5XT86)

Pathway: thiamine diphosphate biosynthesis (cofactor biosynthesis) in Sphingopyxis italica.
